MapMan bin: RNA processing > RNA modification > thiolation > CTU1-URM1 pathway > mercaptopyruvate sulfurtransferase (MST/RDH)
Species: Coffea canephora
Database: MapMan bin assignment (PLAZA 5.0)
Identifier: 16.5.5.1.1
Parent bin: RNA processing > RNA modification > thiolation > CTU1-URM1 pathway

Genes assigned to this bin (1):
- Cc05_g16310
